One subsystem of EMBL GEMs Skermania piniformis NBRC 15059, a genome-scale metabolic model of Skermania piniformis NBRC 15059: 3 reactions and 1 gene.
The model file names no subsystems; reactions are grouped by the subsystem or pathway that their identifiers have in BiGG, VMH, KEGG or MetaCyc, so a group may be only a fragment of its pathway.

- H2O + Mannotetraose → D-Mannose + Mannotriose (beta-1,4) in the cytosol. Mannase, encoded by WP_066472066.1.
- H2O + Mannotriose (beta-1,4) → D-Mannose + Mannobiose (beta-1,4) in the cytosol. Mannase, encoded by WP_066472066.1.
- H2O + Mannobiose (beta-1,4) → 2 D-Mannose in the cytosol. Mannase, encoded by WP_066472066.1.

Subsystem: Mannan Metabolism